Pathway: Biosynthesis of type II polyketide products - Verrucosispora sp. NA02020
KEGG pathway ver01057
Organism: Verrucosispora sp. NA02020 (Prokaryotes > Bacteria > Actinomycetota > Micromonospora)
Derived from the reference map by orthology, which does not show that the pathway is active here.
Class: Metabolism > Metabolism of terpenoids and polyketides

Reactions
- FMN => Reduced FMN. Reduced FMN + NAD+ <=> FMN + NADH + H+ (R05705, EC 1.5.1.-). Catalysed by flavin reductase ActVB: HUT12_14520.
- 7,9,12-Octaketide intermediate 3 => Octaketide bicyclic intermediate. 7,9,12-Octaketide intermediate 3 <=> Octaketide bicyclic intermediate + H2O (R09305, EC 4.-.-.-). Catalysed by cyclase: HUT12_05390.

Other genes on the map
- HUT12_06275: flavin reductase family protein [K21297; EC 1.5.1.36]
